S-adenosyl-L-methionine biosynthesis in Erysiphe pulchra

Class: Amino-acid biosynthesis. Proteins placed by automatic annotation (unreviewed entries).

Sub-pathway: S-adenosyl-L-methionine from L-methionine
Step 1 of 1: methionine adenosyltransferase (EC 2.5.1.6). Genes: EPUL_001153 (A0A2S4PW24)
  L-methionine + ATP + H2O = S-adenosyl-L-methionine + phosphate + diphosphate [RHEA:21080]

Not placed at a step:
Other members. Genes: EPUL_000111 (A0A2S4Q254)
